Organism: Chryseobacterium polytrichastri. Proteins placed by automatic annotation (unreviewed entries).

Member: 3-hydroxyacyl-CoA dehydrogenase (EC 1.1.1.35). Genes: SAMN05444267_100135 (A0A1M6PKA1)
  a (3S)-3-hydroxyacyl-CoA + NAD(+) = a 3-oxoacyl-CoA + NADH + H(+) [RHEA:22432]

Pathway: fatty acid beta-oxidation (lipid metabolism) in Chryseobacterium polytrichastri.
